Alanine and Aspartate Metabolism in Aureimonas jatrophae L7 484 KACC 16230 DSM 25025
Subsystem of EMBL GEMs Aureimonas jatrophae L7 484 KACC 16230 DSM 25025, a genome-scale metabolic model of Aureimonas jatrophae L7 484 KACC 16230 DSM 25025. It holds 6 reactions and 12 genes.
The model file names no subsystems; reactions are grouped by the subsystem or pathway that their identifiers have in BiGG, VMH, KEGG or MetaCyc, so a group may be only a fragment of its pathway.

- L-Alanine <=> D-Alanine in the cytosol. Alanine racemase (EC 5.1.1.1), encoded by WP_090675970.1.
- D-Alanine + FAD + H2O => FADH2 + Ammonium + Pyruvate in the cytosol. D-Amino acid dehydrogenase (EC 1.4.99.1), encoded by WP_090671040.1.
- 2-Oxoglutarate + L-Alanine <=> L-Glutamate + Pyruvate in the cytosol. L-alanine transaminase (EC 2.6.1.2), encoded by WP_090670967.1 or WP_090674662.1.
- 2-Oxoglutarate + L-Aspartate <=> L-Glutamate + Oxaloacetate in the cytosol. Aspartate transaminase (EC 2.6.1.1), encoded by WP_090671112.1 or WP_090671423.1 or WP_090675413.1 or WP_090676165.1 or WP_090676702.1.
- L-Asparagine + H2O => L-Aspartate + Ammonium in the cytosol. L-asparaginase (EC 3.5.1.38), encoded by WP_090672849.1 or WP_090673051.1.
- L-Aspartate + H2O + O2 => Hydrogen peroxide + Ammonium + Oxaloacetate in the cytosol. L-aspartate oxidase (EC 1.4.3.2), encoded by WP_090676820.1.